L-serine biosynthesis in Scandinavium goeteborgense

Class: Amino-acid biosynthesis. Proteins placed by automatic annotation (unreviewed entries).

Sub-pathway: L-serine from 3-phospho-D-glycerate
Step 1 of 3: phosphoglycerate dehydrogenase (EC 1.1.1.95); 2-oxoglutarate reductase (EC 1.1.1.399). Genes: EC847_105295 (A0A4R6EIZ4)
  (2R)-3-phosphoglycerate + NAD(+) = 3-phosphooxypyruvate + NADH + H(+) [RHEA:12641]
  (R)-2-hydroxyglutarate + NAD(+) = 2-oxoglutarate + NADH + H(+) [RHEA:49612]
Step 2 of 3: phosphoserine transaminase (EC 2.6.1.52). Genes: serC (EC847_101607, A0A4R6EXZ1)
  O-phospho-L-serine + 2-oxoglutarate = 3-phosphooxypyruvate + L-glutamate [RHEA:14329]
  4-(phosphooxy)-L-threonine + 2-oxoglutarate = (R)-3-hydroxy-2-oxo-4-phosphooxybutanoate + L-glutamate [RHEA:16573]
Step 3 of 3: phosphoserine phosphatase (EC 3.1.3.3). Genes: EC847_104129 (A0A4R6EL26)
  O-phospho-D-serine + H2O = D-serine + phosphate [RHEA:24873]
  O-phospho-L-serine + H2O = L-serine + phosphate [RHEA:21208]
